Organism: Mus musculus
Source: Rat Genome Database disease ontology annotations
Evidence codes: ISO sequence orthology

Genes annotated directly (2):
- Serpinb8 (serine (or cysteine) peptidase inhibitor, clade B, member 8): ISO from CTD
- Cdsn (corneodesmosin): ISO from CTD

Further genes annotated to more specific terms (5):
Cast, Csta2, Tgm5, Krt2, Flg2

Disease: peeling skin syndrome
A skin disease that is characterized by the painless, continuous peeling of the top layer of skin.
Identifier: DOID:0060283
Synonyms: deciduous skin; familial continuous generalized skin peeling; familial continuous skin peeling syndrome; keratolysis exfoliativa congenita; keratosis exfoliativa congenita; peeling skin disease
Parent terms: is a autosomal recessive disease; is a syndrome; is a Exfoliative Dermatitis; is a Genetic Skin Diseases
Child terms with annotated genes: peeling skin syndrome 1 (2); peeling skin syndrome 2 (1); peeling skin syndrome 4 (2); peeling skin syndrome 5 (1); peeling skin syndrome 6 (1); PLACK syndrome (1)
